UMP biosynthesis via salvage pathway in Tannerella forsythia 92A2

Class: Pyrimidine metabolism. Proteins placed by automatic annotation (unreviewed entries).

Sub-pathway: UMP from uracil
Step 1 of 1: uracil phosphoribosyltransferase (EC 2.4.2.9). Genes: upp (BFO_1000, G8UQK2)
  UMP + diphosphate = 5-phospho-alpha-D-ribose 1-diphosphate + uracil [RHEA:13017]
